Complex: Predicted complex ASF1-CKA1-CMR1-HAT1 and others
Organism: Saccharomyces cerevisiae S288C
Complex Portal accession: CPX-27613

Components:
1. HHF1 (Histone H4, UniProt P02309)
2. CKA1 (Casein kinase II subunit alpha, UniProt P15790)
3. ASF1 (Histone chaperone ASF1, UniProt P32447)
4. SPT16 (FACT complex subunit SPT16, UniProt P32558)
5. HAT2 (Histone acetyltransferase type B subunit 2, UniProt P39984)
6. RTT106 (Histone chaperone RTT106, UniProt P40161)
7. MAM33 (Mitochondrial acidic protein MAM33, UniProt P40513)
8. HHT1 (Histone H3, UniProt P61830)
9. PDS5 (Sister chromatid cohesion protein PDS5, UniProt Q04264)
10. POB3 (FACT complex subunit POB3, UniProt Q04636)
11. PSH1 (RING finger protein PSH1, UniProt Q12161)
12. HAT1 (Histone acetyltransferase type B catalytic subunit, UniProt Q12341)
13. HIF1 (HAT1-interacting factor 1, UniProt Q12373)
14. CMR1 (DNA damage-binding protein CMR1, UniProt Q12510)

Evidence: machine learning method evidence used in automatic assertion (ECO:0008004)